Organism: Asticcacaulis biprosthecium C19. Proteins placed by automatic annotation (unreviewed entries).

Sub-pathway: heme A from heme O
Step 1 of 1: heme a synthase (EC 1.17.99.9). Genes: ctaA (ABI_35120, F4QQK2)
  Fe(II)-heme o + 2 A + H2O = Fe(II)-heme a + 2 AH2 [RHEA:63388]

Pathway: heme A biosynthesis (porphyrin-containing compound metabolism) in Asticcacaulis biprosthecium C19.
